# Predicted complex ARSI-FBXO21
Organism: Homo sapiens
Complex Portal accession: CPX-18792

Components:
FBXO21 (F-box only protein 21, UniProt O94952)
ARSI (Arylsulfatase I, UniProt Q5FYB1)

hu.MAP: huMAP3_13738.1
Evidence: machine learning method evidence used in automatic assertion (ECO:0008004)